NAD biosynthesis in Megasphaera elsdenii DSM 20460

Genome GCF_003010495.1 (Negativicutes); 7 of 9 orthologous groups present.

- NadB, Aspartate oxidase (COG0029; EC 1.4.3.16): C6362_RS01380 (WP_014014981.1, 536 aa), C6362_RS08400 (WP_014017091.1, 447 aa)
- NadA, Quinolinate synthase (COG0379; EC 2.5.1.72): C6362_RS08395 (WP_014017092.1, 301 aa)
- NadC, Nicotinate-nucleotide pyrophosphorylase (COG0157; EC 2.4.2.19): C6362_RS08405 (WP_014017090.1, 283 aa)
- PncB, Nicotinate phosphoribosyltransferase (COG1488; EC 6.3.4.21): C6362_RS08350 (WP_014017101.1, 483 aa)
- NadD, Nicotinate mononucleotide adenylyltransferase (COG1057; EC 2.7.7.18): C6362_RS01470 (WP_014014998.1, 1614 aa), C6362_RS08845 (WP_014017004.1, 213 aa)
- NadE, NAD+ synthase (COG0171; EC 6.3.1.5): C6362_RS08600 (WP_014017049.1, 634 aa)
- PncC, Nicotinamide mononucleotide deamidase (COG1546; EC 3.5.1.42): C6362_RS06305 (WP_014015892.1, 419 aa)
Not found in this genome: NadR (COG1056), NadR3 (COG3172)
